Pentose phosphate pathway - Pseudomonas koreensis
KEGG pathway pkr00030
Organism: Pseudomonas koreensis (Prokaryotes > Bacteria > other Gammaproteobacteria > Pseudomonas)
Projected from a reference pathway through KEGG orthologs, so not all of it need apply to this organism.
Class: Metabolism > Carbohydrate metabolism

The pentose phosphate pathway is a process of glucose turnover that produces NADPH as reducing equivalents and pentoses as essential parts of nucleotides. There are two different phases in the pathway. One is irreversible oxidative phase in which glucose-6P is converted to ribulose-5P by oxidative decarboxylation, and NADPH is generated. The other is reversible non-oxidative phase in which phosphorylated sugars are interconverted to generate xylulose-5P, ribulose-5P, and ribose-5P. Phosphoribosyl pyrophosphate (PRPP) formed from ribose-5P is an activated compound used in the biosynthesis of histidine and purine/pyrimidine nucleotides. This pathway map also shows the Entner-Doudoroff pathway where 6-P-gluconate is dehydrated and then cleaved into pyruvate and glyceraldehyde-3P.

Pentose phosphate pathway (Pentose phosphate cycle) (module M00004, complete in this genome)
1. beta-D-Glucose 6-phosphate => D-Glucono-1,5-lactone 6-phosphate. beta-D-Glucose 6-phosphate + NADP+ <=> D-Glucono-1,5-lactone 6-phosphate + NADPH + H+ (R02736, EC 1.1.1.363, 1.1.1.49). Catalysed by glucose-6-phosphate 1-dehydrogenase: AYO71_23760, AYO71_16145. Alternatively: beta-D-Glucose 6-phosphate + NAD+ <=> D-Glucono-1,5-lactone 6-phosphate + NADH + H+ (R10907, EC 1.1.1.363). Catalysed by glucose-6-phosphate 1-dehydrogenase: AYO71_23760, AYO71_16145.
2. D-Glucono-1,5-lactone 6-phosphate => 6-Phospho-D-gluconate. D-Glucono-1,5-lactone 6-phosphate + H2O <=> 6-Phospho-D-gluconate (R02035, EC 3.1.1.31). Catalysed by 6-phosphogluconolactonase: AYO71_23755; 6-phosphogluconolactonase: AYO71_16945, AYO71_18120.
3. 6-Phospho-D-gluconate => D-Ribulose 5-phosphate. 6-Phospho-D-gluconate + NADP+ <=> D-Ribulose 5-phosphate + CO2 + NADPH + H+ (R01528, EC 1.1.1.44). Catalysed by 6-phosphogluconate dehydrogenase: AYO71_16140. Alternatively: 6-Phospho-D-gluconate + NAD+ <=> D-Ribulose 5-phosphate + CO2 + NADH + H+ (R10221, EC 1.1.1.343). Catalysed by 6-phosphogluconate dehydrogenase: AYO71_16140.
4. D-Ribulose 5-phosphate <=> D-Xylulose 5-phosphate (R01529, EC 5.1.3.1). Catalysed by ribulose-phosphate 3-epimerase: AYO71_27495.
5. From the product of step 3: D-Ribulose 5-phosphate <=> D-Ribose 5-phosphate. D-Ribose 5-phosphate <=> D-Ribulose 5-phosphate (R01056, EC 5.3.1.6). Catalysed by ribose 5-phosphate isomerase A: AYO71_01615.
6. D-Ribose 5-phosphate + D-Xylulose 5-phosphate <=> Sedoheptulose 7-phosphate + D-Glyceraldehyde 3-phosphate. Sedoheptulose 7-phosphate + D-Glyceraldehyde 3-phosphate <=> D-Ribose 5-phosphate + D-Xylulose 5-phosphate (R01641, EC 2.2.1.1). Catalysed by transketolase: AYO71_14480, AYO71_14485, AYO71_28180.
7. Sedoheptulose 7-phosphate + D-Glyceraldehyde 3-phosphate <=> D-Erythrose 4-phosphate + D-Fructose 6-phosphate (R08575, EC 2.2.1.2). Catalysed by transaldolase: AYO71_21095.
8. D-Erythrose 4-phosphate + D-Xylulose 5-phosphate <=> D-Fructose 6-phosphate + D-Glyceraldehyde 3-phosphate. D-Fructose 6-phosphate + D-Glyceraldehyde 3-phosphate <=> D-Erythrose 4-phosphate + D-Xylulose 5-phosphate (R01067, EC 2.2.1.1). Catalysed by transketolase: AYO71_14480, AYO71_14485, AYO71_28180.
9. D-Fructose 6-phosphate <=> alpha-D-Glucose 6-phosphate. alpha-D-Glucose 6-phosphate <=> D-Fructose 6-phosphate (R13199, EC 5.3.1.9). Catalysed by glucose-6-phosphate isomerase: AYO71_25960.
10. alpha-D-Glucose 6-phosphate <=> beta-D-Glucose 6-phosphate (R02739, EC 5.3.1.9). Catalysed by glucose-6-phosphate isomerase: AYO71_25960.

Entner-Doudoroff pathway, glucose-6P => glyceraldehyde-3P + pyruvate (module M00008, complete in this genome)
1. beta-D-Glucose 6-phosphate => D-Glucono-1,5-lactone 6-phosphate. Reaction R02736 (AYO71_23760, AYO71_16145), as in step 1 of module M00004.
2. D-Glucono-1,5-lactone 6-phosphate => 6-Phospho-D-gluconate. Reaction R02035 (AYO71_23755, AYO71_16945, AYO71_18120), as in step 2 of module M00004.
3. 6-Phospho-D-gluconate => 2-Dehydro-3-deoxy-6-phospho-D-gluconate. 6-Phospho-D-gluconate <=> 2-Dehydro-3-deoxy-6-phospho-D-gluconate + H2O (R02036, EC 4.2.1.12). Catalysed by phosphogluconate dehydratase: AYO71_23825.
4. 2-Dehydro-3-deoxy-6-phospho-D-gluconate <=> D-Glyceraldehyde 3-phosphate + Pyruvate (R05605, EC 4.1.2.14). Catalysed by 2-dehydro-3-deoxyphosphogluconate aldolase / (4S)-4-hydroxy-2-oxoglutarate aldolase: AYO71_23750.

Further reactions
  D-Fructose 1,6-bisphosphate <=> D-Glyceraldehyde 3-phosphate. D-Fructose 1,6-bisphosphate <=> Glycerone phosphate + D-Glyceraldehyde 3-phosphate (R01068, EC 4.1.2.13). Catalysed by fructose-bisphosphate aldolase, class II: AYO71_28155.
  D-Ribose 5-phosphate <=> 5-Phospho-alpha-D-ribose 1-diphosphate. ATP + D-Ribose 5-phosphate <=> AMP + 5-Phospho-alpha-D-ribose 1-diphosphate (R01049, EC 2.7.6.1). Catalysed by ribose-phosphate pyrophosphokinase: AYO71_25650.
  2-Dehydro-3-deoxy-D-gluconate => 2-Dehydro-3-deoxy-6-phospho-D-gluconate. ATP + 2-Dehydro-3-deoxy-D-gluconate <=> ADP + 2-Dehydro-3-deoxy-6-phospho-D-gluconate (R01541, EC 2.7.1.45). Catalysed by 2-dehydro-3-deoxygluconokinase: AYO71_14995.
  6-Phospho-D-gluconate => 6-Phospho-2-dehydro-D-gluconate. 6-Phospho-D-gluconate + NAD+ <=> 6-Phospho-2-dehydro-D-gluconate + NADH + H+ (R02032, EC 1.1.1.43). Catalysed by phosphogluconate 2-dehydrogenase: AYO71_17590.
  6-Phospho-D-gluconate => 6-Phospho-2-dehydro-D-gluconate. 6-Phospho-D-gluconate + NADP+ <=> 6-Phospho-2-dehydro-D-gluconate + NADPH + H+ (R02034, EC 1.1.1.43). Catalysed by phosphogluconate 2-dehydrogenase: AYO71_17590.
  D-Xylulose 5-phosphate => D-Glyceraldehyde 3-phosphate. D-Xylulose 5-phosphate + Orthophosphate <=> Acetyl phosphate + D-Glyceraldehyde 3-phosphate + H2O (R01621, EC 4.1.2.9). Catalysed by xylulose-5-phosphate/fructose-6-phosphate phosphoketolase: AYO71_15205.
  D-Glyceraldehyde 3-phosphate => 3-Phospho-D-glycerate. D-Glyceraldehyde 3-phosphate + NADP+ + H2O <=> 3-Phospho-D-glycerate + NADPH + H+ (R01058, EC 1.2.1.9). Catalysed by glyceraldehyde-3-phosphate dehydrogenase (NADP+): AYO71_15765.
  D-Fructose 1,6-bisphosphate => D-Fructose 6-phosphate. D-Fructose 1,6-bisphosphate + H2O <=> D-Fructose 6-phosphate + Orthophosphate (R00762, EC 3.1.3.11). Catalysed by fructose-1,6-bisphosphatase I: AYO71_04540.
  alpha-D-Glucose 6-phosphate <=> beta-D-Fructose 6-phosphate (R02740, EC 5.3.1.9). Catalysed by glucose-6-phosphate isomerase: AYO71_25960.
  D-Gluconic acid => 6-Phospho-D-gluconate. ATP + D-Gluconic acid <=> ADP + 6-Phospho-D-gluconate (R01737, EC 2.7.1.12). Catalysed by gluconokinase: AYO71_23655.
  D-Gluconic acid <=> 2-Keto-D-gluconic acid. D-Gluconic acid + NADP+ <=> 2-Keto-D-gluconic acid + NADPH + H+ (R01739, EC 1.1.1.215). Catalysed by glyoxylate/hydroxypyruvate/2-ketogluconate reductase: AYO71_07430.
  2-Keto-D-gluconic acid => 6-Phospho-2-dehydro-D-gluconate. ATP + 2-Keto-D-gluconic acid <=> ADP + 6-Phospho-2-dehydro-D-gluconate (R02658, EC 2.7.1.13). Catalysed by dehydrogluconokinase: AYO71_17580.
  D-Gluconic acid => 2-Keto-D-gluconic acid. D-Gluconic acid + FAD <=> 2-Keto-D-gluconic acid + FADH2 (R01741, EC 1.1.99.3). Catalysed by gluconate 2-dehydrogenase alpha chain: AYO71_03355; gluconate 2-dehydrogenase gamma chain: AYO71_03360.
  D-Glycerate => 2-Phospho-D-glycerate. D-Glycerate + ATP <=> 2-Phospho-D-glycerate + ADP (R08572, EC 2.7.1.165). Catalysed by glycerate 2-kinase: AYO71_10865.
  D-Ribose <=> D-Ribose 5-phosphate. ATP + D-Ribose <=> ADP + D-Ribose 5-phosphate (R01051, EC 2.7.1.15). Catalysed by ribokinase: AYO71_12585.
  alpha-D-Ribose 1-phosphate <=> D-Ribose 5-phosphate (R01057, EC 5.4.2.2). Catalysed by phosphoglucomutase: AYO71_17300; phosphomannomutase / phosphoglucomutase: AYO71_00895.
  beta-D-Glucose <=> D-Glucono-1,5-lactone. beta-D-Glucose + NAD+ <=> D-Glucono-1,5-lactone + NADH + H+ (R01520, EC 1.1.1.47). Catalysed by glucose 1-dehydrogenase: AYO71_12145.
  beta-D-Glucose <=> D-Glucono-1,5-lactone. beta-D-Glucose + NADP+ <=> D-Glucono-1,5-lactone + NADPH + H+ (R01521, EC 1.1.1.47). Catalysed by glucose 1-dehydrogenase: AYO71_12145.
  2-Amino-2-deoxy-D-gluconate => 2-Dehydro-3-deoxy-D-gluconate. 2-Amino-2-deoxy-D-gluconate <=> 2-Dehydro-3-deoxy-D-gluconate + Ammonia (R01544, EC 4.3.1.9). Catalysed by glucosaminate ammonia-lyase: AYO71_07225.
  Deoxyribose <=> 2-Deoxy-D-ribose 5-phosphate. 2-Deoxy-D-ribose 5-phosphate + ADP <=> Deoxyribose + ATP (R02750, EC 2.7.1.15). Catalysed by ribokinase: AYO71_12585.
  D-Glucose => D-Glucono-1,5-lactone. D-Glucose + Ubiquinone <=> D-Glucono-1,5-lactone + Ubiquinol (R06620, EC 1.1.5.2). Catalysed by quinoprotein glucose dehydrogenase: AYO71_24790.
  D-Ribose 1,5-bisphosphate => 5-Phospho-alpha-D-ribose 1-diphosphate. D-Ribose 1,5-bisphosphate + ATP <=> 5-Phospho-alpha-D-ribose 1-diphosphate + ADP (R06836, EC 2.7.4.23). Catalysed by ribose 1,5-bisphosphokinase: AYO71_23355.

Modules complete in this genome
  Pentose phosphate pathway (Pentose phosphate cycle) (M00004)
  PRPP biosynthesis, ribose-5P => PRPP (M00005)
  Pentose phosphate pathway, oxidative phase, glucose-6P => ribulose-5P (M00006)
  Pentose phosphate pathway, non-oxidative phase, fructose-6P => ribose-5P (M00007)
  Entner-Doudoroff pathway, glucose-6P => glyceraldehyde-3P + pyruvate (M00008)
